Pathway: Phosphonate and phosphinate metabolism - Allomuricauda ruestringensis
KEGG pathway mrs00440
Organism: Allomuricauda ruestringensis (Prokaryotes > Bacteria > Bacteroidota > Flagellimonas)
Genes are placed on KEGG's reference pathway by orthology. The organism may not use every step.
Class: Metabolism > Metabolism of other amino acids

Natural products containing carbon-phosphorous bonds, so-called C-P compounds, are derivatives of phosphonate and phosphinate with substitution of alkyl group for hydrogen of phosphorus-hydrogen bonds. C-P compounds have been found in many organisms, but only protists and bacteria, mostly Actinobacteria, have biosynthetic capacity. A common reaction in the biosynthetic pathway is C-P bond forming reaction from phosphoenolpyruvate (PEP) to phosphonopyruvate (PnPy) catalyzed by PEP phosphomutase. 2-Aminoethylphosphonate (AEP) is the most abundant C-P compound in the natural world. AEP derivatives include phosphonoprotein, phosphonoglycan, and phosphonolipid. Other known C-P compounds are bioactive substances used in medicine (antibiotics) and agriculture (herbicide) such as fosfomycin, FR-33289, rhizocticin, and bialaphos.

Reactions:
  alpha-D-Ribose 1,2-cyclic phosphate 5-phosphate => D-Ribose 1,5-bisphosphate. alpha-D-Ribose 1,2-cyclic phosphate 5-phosphate + H2O <=> D-Ribose 1,5-bisphosphate (R10205, EC 3.1.4.55). Catalysed by phosphoribosyl 1,2-cyclic phosphate phosphodiesterase: Murru_3034.
  N-Monomethyl-2-aminoethylphosphonate => Phosphonoacetaldehyde. N-Monomethyl-2-aminoethylphosphonate + Oxygen + H2O <=> Phosphonoacetaldehyde + Methylamine + Hydrogen peroxide (R13384, EC 1.5.3.27). Catalysed by 2-(methylaminoethyl)phosphonate oxidase: Murru_0588.
  (1R)-(2-Amino-1-hydroxyethyl)phosphonate => Phosphonoacetaldehyde. (1R)-(2-Amino-1-hydroxyethyl)phosphonate <=> Phosphonoacetaldehyde + Ammonia (R13195, EC 4.3.1.33). Catalysed by (R)-1-hydroxy-2-aminoethylphosphonate ammonia-lyase: Murru_0581.
  2-Aminoethylphosphonate => Phosphonoacetaldehyde. 2-Aminoethylphosphonate + Oxygen + H2O <=> Phosphonoacetaldehyde + Ammonia + Hydrogen peroxide (R13389, EC 1.5.3.27). Catalysed by 2-(methylaminoethyl)phosphonate oxidase: Murru_0588.
